Organism: Populus trichocarpa

Inferred computationally, by protein orthology, from the curated rice pathway; names of forms and residue numbers follow that pathway's proteins.

Steps in order:

Step 1: pantoyl lactone+beta-alanine->pantothenate
Equation: pantoyl lactone + b-Ala => PanK
Compartment: cytosol
Enzyme or catalyst: LOC7488621, pantoate-beta-alanine ligase activity (EC 6.3.2.1)
Where:
  pantoyl lactone = (R)-pantolactone
  b-Ala = beta-alanine zwitterion
  PanK = (R)-pantothenate
Followed by: step 2

Step 2: Pantothenate kinase
Equation: PanK + ATP => ADP + PPanK
Compartment: cytosol
Enzyme or catalyst: Pantothenate kinase.
Where:
  PPanK = (R)-4'-phosphonatopantothenate(3-)
  Pantothenate kinase. = any of Homologues of pantothenate kinase 4 (LOC_OS06G21980.1), Homologues of pantothenate kinase (LOC_OS09G36270.1), Homologues of pantothenate kinase (LOC_OS09G32820.1)
  Homologues of pantothenate kinase 4 (LOC_OS06G21980.1) = any of LOC18098165, LOC7481682
  Homologues of pantothenate kinase (LOC_OS09G36270.1) = any of LOC7457741, LOC7458035
  Homologues of pantothenate kinase (LOC_OS09G32820.1) = any of LOC7467715, LOC18107227
Follows, from another pathway: Pantoate--beta-alanine ligase

Genes (7): LOC18098165, LOC18107227, LOC7457741, LOC7458035, LOC7467715, LOC7481682, LOC7488621

Pathway: Pantothenate and coenzyme A biosynthesis III
Plant Reactome R-PTI-1119394

Parent pathway: Cofactor biosyntheses